Organism: Effusibacillus lacus. Proteins placed by automatic annotation (unreviewed entries).

Sub-pathway: L-cysteine from L-serine
Step 1 of 2: serine O-acetyltransferase (EC 2.3.1.30). Genes: EFBL_0961 (A0A292YKR2)
  L-serine + acetyl-CoA = O-acetyl-L-serine + CoA [RHEA:24560]
Step 2 of 2: cysteine synthase (EC 2.5.1.47). Genes: EFBL_0251 (A0A292YIF4)
  O-acetyl-L-serine + hydrogen sulfide = L-cysteine + acetate [RHEA:14829]

Pathway: L-cysteine biosynthesis (amino-acid biosynthesis) in Effusibacillus lacus.
